Organism: Aspergillus chevalieri. Proteins placed by automatic annotation (unreviewed entries).

Member: diacylglycerol O-acyltransferase (EC 2.3.1.20). Genes: DGA1 (ACHE_40256A, A0A7R7ZNV6)
  an acyl-CoA + a 1,2-diacyl-sn-glycerol = a triacyl-sn-glycerol + CoA [RHEA:10868]

Pathway: triacylglycerol biosynthesis (glycerolipid metabolism) in Aspergillus chevalieri.
